Pathway: Apoptosis - fly - Astyanax mexicanus (Mexican tetra)
KEGG pathway amex04214
Organism: Astyanax mexicanus (Mexican tetra) (Eukaryotes > Animals > Fishes > Characiformes)
Projected from a reference pathway through KEGG orthologs, so not all of it need apply to this organism.
Class: Cellular Processes > Cell growth and death

Apoptosis, or programmed cell death, is a critical factor in homeostasis in all multicellular organisms, playing a crucial role in removing excess unwanted cells without stimulation of an immune response. Caspases are the central components of the apoptotic response. In Drosophila, Dark promotes activation of the initiator caspase Dronc. Drosophila inhibitor of apoptosis protein 1 (DIAP1) inhibits Dronc and the effector caspases Drice and Dcp-1. RHG family proteins such as Rpr, Hid, Grim, Sickle, and Jafrac-2 promote cell death, in part by disrupting DIAP1's ability to inhibit caspase activity. Proapoptotic proteins such as caspases and RHG proteins are regulated through multiple pathways. The Drosophila steroid hormone ecdysone mediates cell death by controling the up-regulation of a number of proapoptotic genes. Cytotoxic stress such as DNA damage can activate P53, which in turn induces the expression of RHG genes. Eiger can initiate cell death through an IAP-sensitive cell death pathway via JNK signaling. Hid, a member of the RHG family, is negatively regulated by the epidermal growth factor (EGF) receptor-dependent survival signaling and positively regulated by the tumor suppressors Hippo, Salvador, and Warts.

## Interactions and regulation (reference wiring, genes placed by orthology)
  elf2a group (elf2a, elf1, elf2b, 103031957 [ELF1_2_4]) induces expression of casp7.
  prdx4 inhibits xiap.
  xiap inhibits casp7 and traf4a/traf4b.
  casp7 inhibits btf3/btf3l4, lmnb2/lmnb1/lmnl3, eif5/103022527 [EIF5] and parp1.
  traf4a/traf4b activates map3k5/si:ch211-1i11.3.
  map3k5/si:ch211-1i11.3 indirectly activates mapk8a group (mapk8a, mapk9, mapk8b, mapk10).
  mapk8a group activates june/jun by phosphorylation.
  june/jun induces expression of dusp10.
  dusp10 inhibits mapk8a group.
  eif2ak3 activates atf4a.
  atf4a inhibits and represses expression of xiap.
  103043568 [HTRA2] inhibits xiap.
  casp22 group (casp22, casp8, casp10, 103035342 [CASP8], 103036076 [CASP8]) activates casp7.
  egfra/103032492 [EGFR] activates kras/zgc:55558.
  kras/zgc:55558 activates braf.
  braf activates mapk3/mapk1.
  The complex of stk3 + sav1 + lats2/lats1 inhibits and represses expression of xiap.
  atm activates tp63.
  atr activates tp63.
  traf6 activates the complex of tab2 + map3k7.
  map3k7 activates map2k7 by phosphorylation.
  map2k7 activates mapk8a group by phosphorylation.

## Genes
  btf3 (103023438): nascent polypeptide-associated complex subunit beta [K01527]
  btf3l4 (103026176): nascent polypeptide-associated complex subunit beta [K01527]
  apaf1 (103032437): apoptotic protease-activating factor 1 isoform X1 [K02084]
  boka (103021979): Bcl-2-related ovarian killer protein [K02561]
  bokb (103037271): Bcl-2-related ovarian killer protein [K02561]
  traf6 (103021325): TNF receptor-associated factor 6 [K03175; EC 2.3.2.27]
  eif5 (103022293): translation initiation factor 5 [K03262]
  103022527: translation initiation factor 5 [K03262]
  prdx4 (103026884): peroxiredoxin-4 [K03386; EC 1.11.1.24]
  egfra (103031629): epidermal growth factor receptor [K04361; EC 2.7.10.1]
  103032492: epidermal growth factor receptor isoform X1 [K04361; EC 2.7.10.1]
  braf (103036930): serine/threonine-protein kinase B-raf isoform X2 [K04365; EC 2.7.11.1]
  mapk3 (103041389): mitogen-activated protein kinase 3 [K04371; EC 2.7.11.24]
  mapk1 (103047585): mitogen-activated protein kinase 1 [K04371; EC 2.7.11.24]
  atf4a (103027942): cyclic AMP-dependent transcription factor ATF-4 [K04374]
  casp7 (103041716): caspase-7 isoform X1 [K04397; EC 3.4.22.60]
  casp22 (103021896): caspase-8-like [K04398; EC 3.4.22.61]
  103035342: caspase-8-like [K04398; EC 3.4.22.61]
  103036076: caspase-7 [K04398; EC 3.4.22.61]
  casp8 (103036379): caspase-8 [K04398; EC 3.4.22.61]
  casp10 (103037118): caspase-8 isoform X1 [K04398; EC 3.4.22.61]
  tab2 (103032786): TGF-beta-activated kinase 1 and MAP3K7-binding protein 2 isoform X1 [K04404]
  stk3 (103027492): serine/threonine-protein kinase 3 [K04412]
  map3k5 (103033000): mitogen-activated protein kinase kinase kinase 5 isoform X1 [K04426; EC 2.7.11.25]
  si:ch211-1i11.3 (103038360): mitogen-activated protein kinase kinase kinase 5 [K04426; EC 2.7.11.25]
  map3k7 (103039333): mitogen-activated protein kinase kinase kinase 7 isoform X1 [K04427; EC 2.7.11.25]
  map2k7 (103024363): dual specificity mitogen-activated protein kinase kinase 7 isoform X1 [K04431; EC 2.7.12.2]
  mapk8a (103034138): mitogen-activated protein kinase 8 isoform X3 [K04440; EC 2.7.11.24]
  mapk9 (103035319): mitogen-activated protein kinase 9 isoform X1 [K04440; EC 2.7.11.24]
  mapk8b (103040580): mitogen-activated protein kinase 8 isoform X1 [K04440; EC 2.7.11.24]
  mapk10 (103043065): mitogen-activated protein kinase 10 isoform X1 [K04440; EC 2.7.11.24]
  june (103021920): junE proto-oncogene, AP-1 transcription factor subunit [K04448]
  jun (103026868): transcription factor AP-1 [K04448]
  xiap (103037921): E3 ubiquitin-protein ligase XIAP [K04725; EC 2.3.2.27]
  aifm1 (103022605): apoptosis-inducing factor 1, mitochondrial isoform X1 [K04727; EC 1.-.-.-]
  atm (103045062): serine-protein kinase ATM [K04728; EC 2.7.11.1]
  tspo (103032280): translocator protein [K05770]
  mfn2 (103030025): mitofusin-2 [K06030; EC 3.6.5.-]
  atr (103025436): serine/threonine-protein kinase ATR isoform X1 [K06640; EC 2.7.11.1]
  lmnb2 (103025469): lamin-B2 [K07611]
  lmnb1 (103034386): lamin-B1 [K07611]
  lmnl3 (103047028): lamin L3 isoform X1 [K07611]
  zgc:55558 (103023536): GTPase KRas [K07827]
  kras (103038241): GTPase KRas isoform X1 [K07827]
  rhot1b (103038910): mitochondrial Rho GTPase 1b isoform X1 [K07870; EC 3.6.5.-]
  rhot1a (103041754): mitochondrial Rho GTPase 1-A isoform X2 [K07870; EC 3.6.5.-]
  103043568: serine protease HTRA2, mitochondrial [K08669; EC 3.4.21.108]
  103040542: cytochrome c [K08738]
  lats2 (103025207): serine/threonine-protein kinase LATS1/2 [K08791; EC 2.7.11.1]
  lats1 (103046698): serine/threonine-protein kinase LATS1/2 [K08791; EC 2.7.11.1]
  eif2ak3 (103037696): eukaryotic translation initiation factor 2-alpha kinase 3 isoform X1 [K08860; EC 2.7.11.1]
  elf2a (103024970): E74-like factor 1/2/4 [K09428]
  elf1 (103026525): E74-like factor 1/2/4 [K09428]
  103031957: E74-like factor 1/2/4 [K09428]
  elf2b (103037959): E74-like factor 1/2/4 [K09428]
  traf4a (103024022): TNF receptor-associated factor 4 [K09848]
  traf4b (103043275): TNF receptor-associated factor 4 [K09848]
  tp63 (103030173): tumor protein p63 [K10149]
  birc6 (103024424): baculoviral IAP repeat-containing protein 6 isoform X1 [K10586; EC 2.3.2.23]
  sav1 (103025171): scaffold protein salvador [K16686]
  dnm1l (103030788): dynamin-1-like protein isoform X1 [K17065; EC 3.6.5.5]
  si:dkey-32e23.4 (103036512): dynamin-1-like protein isoform X1 [K17065; EC 3.6.5.5]
  dusp10 (103040584): dual specificity protein phosphatase 10 [K20216; EC 3.1.3.16, 3.1.3.48]
  parp1 (103023001): poly [ADP-ribose] polymerase 1 [K24070; EC 2.4.2.30]
